Pathway: Lipoic acid metabolism - Burkholderia mayonis
KEGG pathway buu00785
Organism: Burkholderia mayonis (Prokaryotes > Bacteria > Betaproteobacteria > Burkholderia)
Projected from a reference pathway through KEGG orthologs, so not all of it need apply to this organism.
Class: Metabolism > Metabolism of cofactors and vitamins

Pyruvate oxidation, pyruvate => acetyl-CoA (module M00307, complete in this genome)
1) Pyruvate + Thiamin diphosphate => 2-(alpha-Hydroxyethyl)thiamine diphosphate. Pyruvate + Thiamin diphosphate <=> 2-(alpha-Hydroxyethyl)thiamine diphosphate + CO2 (R00014, EC 1.2.4.1). Catalysed by pyruvate dehydrogenase E1 component: aceE (WS70_06225), WS70_25975.
2) 2-(alpha-Hydroxyethyl)thiamine diphosphate + Enzyme N6-(lipoyl)lysine <=> [Dihydrolipoyllysine-residue acetyltransferase] S-acetyldihydrolipoyllysine + Thiamin diphosphate (R03270, EC 1.2.4.1). Catalysed by pyruvate dehydrogenase E1 component: aceE, WS70_25975.
3) [Dihydrolipoyllysine-residue acetyltransferase] S-acetyldihydrolipoyllysine => Acetyl-CoA + Enzyme N6-(dihydrolipoyl)lysine. Acetyl-CoA + Enzyme N6-(dihydrolipoyl)lysine <=> CoA + [Dihydrolipoyllysine-residue acetyltransferase] S-acetyldihydrolipoyllysine (R02569, EC 2.3.1.12). Catalysed by pyruvate dehydrogenase E2 component (dihydrolipoyllysine-residue acetyltransferase): WS70_06230.
- Alternative to steps 1-3: Pyruvate => Acetyl-CoA. Pyruvate + CoA + NAD+ <=> Acetyl-CoA + CO2 + NADH + H+ (R00209, EC 1.2.1.104). Catalysed by pyruvate dehydrogenase E1 component: aceE, WS70_25975; dihydrolipoyl dehydrogenase: WS70_06235, WS70_09770, WS70_28270; pyruvate dehydrogenase E2 component (dihydrolipoyllysine-residue acetyltransferase): WS70_06230.
4) Enzyme N6-(dihydrolipoyl)lysine <=> Enzyme N6-(lipoyl)lysine. Enzyme N6-(dihydrolipoyl)lysine + NAD+ <=> Enzyme N6-(lipoyl)lysine + NADH + H+ (R07618, EC 1.8.1.4). Catalysed by dihydrolipoyl dehydrogenase: WS70_06235, WS70_09770, WS70_28270.

Lipoic acid biosynthesis, plants and bacteria, octanoyl-ACP => dihydrolipoyl-E2/H (module M00881, complete in this genome)
1) Octanoyl-[acp] => [Lipoyl-carrier protein E2]-N6-octanoyl-L-lysine. Octanoyl-[acp] + Lipoyl-carrier protein E2 <=> [Lipoyl-carrier protein E2]-N6-octanoyl-L-lysine + Acyl-carrier protein (R12427, EC 2.3.1.181). Catalysed by lipoyl(octanoyl) transferase: WS70_15365.
2) [Lipoyl-carrier protein E2]-N6-octanoyl-L-lysine => Enzyme N6-(dihydrolipoyl)lysine. [Lipoyl-carrier protein E2]-N6-octanoyl-L-lysine + [Fe-S] cluster scaffold protein carrying a [4Fe-4S]2+ cluster + 2 S-Adenosyl-L-methionine + 2 Reduced [2Fe-2S] ferredoxin + 8 H+ <=> Enzyme N6-(dihydrolipoyl)lysine + [Fe-S] cluster scaffold protein + 2 Hydrogen sulfide + 4 Fe2+ + 2 L-Methionine + 2 5'-Deoxyadenosine + 2 Oxidized [2Fe-2S] ferredoxin (R12423, EC 2.8.1.8). Catalysed by lipoyl synthase: WS70_15360.
3) From the substrate of step 1: Octanoyl-[acp] => [Glycine cleavage system H]-N6-octanoyl-L-lysine. Octanoyl-[acp] + Glycine cleavage system H <=> [Glycine cleavage system H]-N6-octanoyl-L-lysine + Acyl-carrier protein (R12428, EC 2.3.1.181). Catalysed by lipoyl(octanoyl) transferase: WS70_15365.
4) [Glycine cleavage system H]-N6-octanoyl-L-lysine => Dihydrolipoylprotein. [Glycine cleavage system H]-N6-octanoyl-L-lysine + [Fe-S] cluster scaffold protein carrying a [4Fe-4S]2+ cluster + 2 S-Adenosyl-L-methionine + 2 Reduced [2Fe-2S] ferredoxin + 8 H+ <=> Dihydrolipoylprotein + [Fe-S] cluster scaffold protein + 2 Hydrogen sulfide + 4 Fe2+ + 2 L-Methionine + 2 5'-Deoxyadenosine + 2 Oxidized [2Fe-2S] ferredoxin (R12424, EC 2.8.1.8). Catalysed by lipoyl synthase: WS70_15360.

Glycine cleavage system (module M00621, complete in this genome)
1) Glycine + Lipoylprotein <=> [Protein]-S8-aminomethyldihydrolipoyllysine + CO2 (R03425, EC 1.4.4.2). Catalysed by glycine cleavage system P protein (glycine dehydrogenase): WS70_00780.
2) [Protein]-S8-aminomethyldihydrolipoyllysine + Tetrahydrofolate <=> Dihydrolipoylprotein + 5,10-Methylenetetrahydrofolate + Ammonia (R04125, EC 2.1.2.10). Catalysed by glycine cleavage system T protein (aminomethyltransferase): WS70_00790.
3) Dihydrolipoylprotein <=> Lipoylprotein. Dihydrolipoylprotein + NAD+ <=> Lipoylprotein + NADH + H+ (R03815, EC 1.8.1.4). Catalysed by dihydrolipoyl dehydrogenase: WS70_06235, WS70_09770, WS70_28270.
4) From the substrate of step 2: Glycine + Tetrahydrofolate => Ammonia + 5,10-Methylenetetrahydrofolate. Glycine + Tetrahydrofolate + NAD+ <=> 5,10-Methylenetetrahydrofolate + Ammonia + CO2 + NADH + H+ (R01221, EC 1.4.1.27). Catalysed by glycine cleavage system P protein (glycine dehydrogenase): WS70_00780; dihydrolipoyl dehydrogenase: WS70_06235, WS70_09770, WS70_28270; glycine cleavage system T protein (aminomethyltransferase): WS70_00790; glycine cleavage system H protein: WS70_00785.

Further reactions
- Links Enzyme N6-(dihydrolipoyl)lysine + 2-Methylpropanoyl-CoA and [Dihydrolipoyllysine-residue (2-methylpropanoyl)transferase] S-(2-methylpropanoyl)dihydrolipoyllysine. 2-Methylpropanoyl-CoA + Enzyme N6-(dihydrolipoyl)lysine <=> CoA + [Dihydrolipoyllysine-residue (2-methylpropanoyl)transferase] S-(2-methylpropanoyl)dihydrolipoyllysine (R02662, EC 2.3.1.168). Catalysed by 2-oxoisovalerate dehydrogenase E2 component (dihydrolipoyl transacylase): WS70_27780, WS70_28275.
- Links Enzyme N6-(dihydrolipoyl)lysine + (S)-2-Methylbutanoyl-CoA and [Dihydrolipoyllysine-residue (2-methylpropanoyl)transferase] S-(2-methylbutanoyl)dihydrolipoyllysine. (S)-2-Methylbutanoyl-CoA + Enzyme N6-(dihydrolipoyl)lysine <=> CoA + [Dihydrolipoyllysine-residue (2-methylpropanoyl)transferase] S-(2-methylbutanoyl)dihydrolipoyllysine (R03174, EC 2.3.1.168). Catalysed by 2-oxoisovalerate dehydrogenase E2 component (dihydrolipoyl transacylase): WS70_27780, WS70_28275.
- Links Enzyme N6-(dihydrolipoyl)lysine + 3-Methylbutanoyl-CoA and [Dihydrolipoyllysine-residue (2-methylpropanoyl)transferase] S-(3-methylbutanoyl)dihydrolipoyllysine. 3-Methylbutanoyl-CoA + Enzyme N6-(dihydrolipoyl)lysine <=> CoA + [Dihydrolipoyllysine-residue (2-methylpropanoyl)transferase] S-(3-methylbutanoyl)dihydrolipoyllysine (R04097, EC 2.3.1.168). Catalysed by 2-oxoisovalerate dehydrogenase E2 component (dihydrolipoyl transacylase): WS70_27780, WS70_28275.
- 2-Oxoglutarate + Thiamin diphosphate => 3-Carboxy-1-hydroxypropyl-ThPP. 2-Oxoglutarate + Thiamin diphosphate <=> 3-Carboxy-1-hydroxypropyl-ThPP + CO2 (R00621, EC 1.2.4.2). Catalysed by 2-oxoglutarate dehydrogenase E1 component: sucA (WS70_09780).
- 3-Carboxy-1-hydroxypropyl-ThPP + Enzyme N6-(lipoyl)lysine <=> [Dihydrolipoyllysine-residue succinyltransferase] S-succinyldihydrolipoyllysine + Thiamin diphosphate (R03316, EC 1.2.4.2). Catalysed by 2-oxoglutarate dehydrogenase E1 component: sucA.
- Links Thiamin diphosphate + 3-Methyl-2-oxobutanoic acid and 2-Methyl-1-hydroxypropyl-ThPP. 3-Methyl-2-oxobutanoic acid + Thiamin diphosphate <=> 2-Methyl-1-hydroxypropyl-ThPP + CO2 (R07599, EC 1.2.4.4). Catalysed by 2-oxoisovalerate dehydrogenase E1 component subunit alpha: WS70_27790, WS70_28285; 2-oxoisovalerate dehydrogenase E1 component subunit beta: WS70_27785, WS70_28280.
- Links 2-Methyl-1-hydroxypropyl-ThPP + Enzyme N6-(lipoyl)lysine and Thiamin diphosphate + [Dihydrolipoyllysine-residue (2-methylpropanoyl)transferase] S-(2-methylpropanoyl)dihydrolipoyllysine. 2-Methyl-1-hydroxypropyl-ThPP + Enzyme N6-(lipoyl)lysine <=> [Dihydrolipoyllysine-residue (2-methylpropanoyl)transferase] S-(2-methylpropanoyl)dihydrolipoyllysine + Thiamin diphosphate (R07600, EC 1.2.4.4). Catalysed by 2-oxoisovalerate dehydrogenase E1 component subunit alpha: WS70_27790, WS70_28285; 2-oxoisovalerate dehydrogenase E1 component subunit beta: WS70_27785, WS70_28280.
- Links Thiamin diphosphate + 4-Methyl-2-oxopentanoate and 3-Methyl-1-hydroxybutyl-ThPP. 4-Methyl-2-oxopentanoate + Thiamin diphosphate <=> 3-Methyl-1-hydroxybutyl-ThPP + CO2 (R07601, EC 1.2.4.4). Catalysed by 2-oxoisovalerate dehydrogenase E1 component subunit alpha: WS70_27790, WS70_28285; 2-oxoisovalerate dehydrogenase E1 component subunit beta: WS70_27785, WS70_28280.
- Links 3-Methyl-1-hydroxybutyl-ThPP + Enzyme N6-(lipoyl)lysine and Thiamin diphosphate + [Dihydrolipoyllysine-residue (2-methylpropanoyl)transferase] S-(3-methylbutanoyl)dihydrolipoyllysine. 3-Methyl-1-hydroxybutyl-ThPP + Enzyme N6-(lipoyl)lysine <=> [Dihydrolipoyllysine-residue (2-methylpropanoyl)transferase] S-(3-methylbutanoyl)dihydrolipoyllysine + Thiamin diphosphate (R07602, EC 1.2.4.4). Catalysed by 2-oxoisovalerate dehydrogenase E1 component subunit alpha: WS70_27790, WS70_28285; 2-oxoisovalerate dehydrogenase E1 component subunit beta: WS70_27785, WS70_28280.
- Links Thiamin diphosphate + (S)-3-Methyl-2-oxopentanoic acid and 2-Methyl-1-hydroxybutyl-ThPP. (S)-3-Methyl-2-oxopentanoic acid + Thiamin diphosphate <=> 2-Methyl-1-hydroxybutyl-ThPP + CO2 (R07603, EC 1.2.4.4). Catalysed by 2-oxoisovalerate dehydrogenase E1 component subunit alpha: WS70_27790, WS70_28285; 2-oxoisovalerate dehydrogenase E1 component subunit beta: WS70_27785, WS70_28280.
- Links 2-Methyl-1-hydroxybutyl-ThPP + Enzyme N6-(lipoyl)lysine and Thiamin diphosphate + [Dihydrolipoyllysine-residue (2-methylpropanoyl)transferase] S-(2-methylbutanoyl)dihydrolipoyllysine. 2-Methyl-1-hydroxybutyl-ThPP + Enzyme N6-(lipoyl)lysine <=> [Dihydrolipoyllysine-residue (2-methylpropanoyl)transferase] S-(2-methylbutanoyl)dihydrolipoyllysine + Thiamin diphosphate (R07604, EC 1.2.4.4). Catalysed by 2-oxoisovalerate dehydrogenase E1 component subunit alpha: WS70_27790, WS70_28285; 2-oxoisovalerate dehydrogenase E1 component subunit beta: WS70_27785, WS70_28280.
- [Dihydrolipoyllysine-residue succinyltransferase] S-glutaryldihydrolipoyllysine => Enzyme N6-(dihydrolipoyl)lysine + Glutaryl-CoA. Glutaryl-CoA + Enzyme N6-(dihydrolipoyl)lysine <=> CoA + [Dihydrolipoyllysine-residue succinyltransferase] S-glutaryldihydrolipoyllysine (R02571, EC 2.3.1.61). Catalysed by 2-oxoglutarate dehydrogenase E2 component (dihydrolipoamide succinyltransferase): WS70_09775.
- [Dihydrolipoyllysine-residue succinyltransferase] S-succinyldihydrolipoyllysine => Succinyl-CoA + Enzyme N6-(dihydrolipoyl)lysine. Succinyl-CoA + Enzyme N6-(dihydrolipoyl)lysine <=> CoA + [Dihydrolipoyllysine-residue succinyltransferase] S-succinyldihydrolipoyllysine (R02570, EC 2.3.1.61). Catalysed by 2-oxoglutarate dehydrogenase E2 component (dihydrolipoamide succinyltransferase): WS70_09775.

Modules complete in this genome
- Glycine cleavage system (M00621)
- Pyruvate oxidation, pyruvate => acetyl-CoA (M00307)
- Lipoic acid biosynthesis, plants and bacteria, octanoyl-ACP => dihydrolipoyl-E2/H (M00881)
